Biotin biosynthesis in Candidatus Moranella endobia PCVAL

Genome GCF_000364725.1 (Gammaproteobacteria); 1 of 8 orthologous groups present.

- BirA2, Biotin-protein ligase (COG0340; EC 6.3.4.15): MPC_RS01015 (WP_015580509.1, 322 aa)
  biotin + L-lysyl-[protein] + ATP = N(6)-biotinyl-L-lysyl-[protein] + AMP + diphosphate + H(+)
Not found in this genome: UbiE (COG2226), CypX (COG2124), BioW (COG1424), BioF (COG0156), BioA (COG0161), BioD (COG0132), BioB (COG0502)
